Organism: Oryza brachyantha
Source: MapMan bin assignment (PLAZA 5.0)

Genes assigned to this bin (2):
- LOC102714889 (protein KINESIN LIGHT CHAIN-RELATED 2-like)
- OB02G10640

MapMan bin: Cell wall organisation > cellulose > cellulose synthase complex (CSC) > microtubule-dependent CSC insertion > regulatory protein (CMU)
Identifier: 21.1.1.4.3
Parent bin: Cell wall organisation > cellulose > cellulose synthase complex (CSC) > microtubule-dependent CSC insertion
